L-cysteine biosynthesis in Ascaris lumbricoides

Class: Amino-acid biosynthesis. Proteins placed by automatic annotation (unreviewed entries).

Other members. Genes: A0A0M3HWS6
